# Vesicle trafficking > post-Golgi trafficking > target membrane fusion > membrane fusion complexes > Qc-type SNARE components > SFT12-group component

Organism: Medicago truncatula
Source: MapMan bin assignment (PLAZA 5.0)

Genes assigned to this bin (2):
- Medtr3g099773
- Medtr5g065550

Identifier: 22.3.5.1.4.5
Parent bin: Vesicle trafficking > post-Golgi trafficking > target membrane fusion > membrane fusion complexes > Qc-type SNARE components
